Pathway: Bacterial secretion system - Jeotgalibaca sp. PTS2502
KEGG pathway jep03070
Organism: Jeotgalibaca sp. PTS2502 (Prokaryotes > Bacteria > Bacilli > Jeotgalibaca)
The steps and any description are KEGG's general ones. This genome's genes are matched to them by orthology.
Class: Environmental Information Processing > Membrane transport

## Genes
- BW721_09000: preprotein translocase subunit SecE [K03073]
- BW721_02040: preprotein translocase subunit SecG [K03075]
- BW721_11040: preprotein translocase subunit SecY [K03076]
- BW721_04115: preprotein translocase subunit YajC [K03210]
- BW721_03990: OxaA precursor [K03217]
- BW721_08435: hypothetical protein [K03217]
- BW721_04215: signal recognition particle-docking protein FtsY [K03110]
- BW721_04205: signal recognition particle protein [K03106; EC 3.6.5.4]
